One subsystem of AGORA2 Ruminococcus faecis ERR1022432, a genome-scale metabolic model of Ruminococcus faecis ERR1022432, version 2.01: 138 reactions and 220 genes (part 1 of 2).

reaction | equation | compartment | EC | gene rule | PMID
meso-2,6-Diaminoheptanedioate transport via proton symport, reversible | meso-2,6-Diaminoheptanedioate [extracellular space] + proton [extracellular space] <=> meso-2,6-Diaminoheptanedioate [cytosol] + proton [cytosol] | several | - | - | -
Acetaldehyde Reversible Transport | Acetaldehyde [extracellular space] <=> Acetaldehyde [cytosol] | several | - | - | -
N-Acetyl-D-glucosamine transport via PEP:Pyr PTS | N-acetyl-D-glucosamine [extracellular space] + Phosphoenolpyruvate [cytosol] => N-acetyl-D-glucosamine 6-phosphate(2-) [cytosol] + Pyruvate [cytosol] | several | 2.7.1.69 | ERR1022432.contigs.RAST.CDS.2759 and ERR1022432.contigs.RAST.CDS.3687 and ERR1022432.contigs.RAST.CDS.2759 and (ERR1022432.contigs.RAST.CDS.7773 or ERR1022432.contigs.RAST.CDS.3489 or ERR1022432.contigs.RAST.CDS.7306 or ERR1022432.contigs.RAST.CDS.2364 or ERR1022432.contigs.RAST.CDS.3687) | -
acetate transporter | Acetate [extracellular space] <=> Acetate [cytosol] | several | - | - | -
Adenosylcobalamin transport via ABC system | Adenosylcobalamin [extracellular space] + ATP [cytosol] + Water [cytosol] => Adenosylcobalamin [cytosol] + ADP [cytosol] + proton [cytosol] + hydrogenphosphate [cytosol] | several | - | (ERR1022432.contigs.RAST.CDS.1925 or ERR1022432.contigs.RAST.CDS.5687 or ERR1022432.contigs.RAST.CDS.2921) and (ERR1022432.contigs.RAST.CDS.5689 or ERR1022432.contigs.RAST.CDS.1923 or ERR1022432.contigs.RAST.CDS.2919) and (ERR1022432.contigs.RAST.CDS.2920 or ERR1022432.contigs.RAST.CDS.5688 or ERR1022432.contigs.RAST.CDS.1924) | -
L-alanyl-L-aspartate transport via ABC system | L-alanyl-L-aspartate [extracellular space] + ATP [cytosol] + Water [cytosol] => ADP [cytosol] + L-alanyl-L-aspartate [cytosol] + proton [cytosol] + hydrogenphosphate [cytosol] | several | - | (ERR1022432.contigs.RAST.CDS.5336 or ERR1022432.contigs.RAST.CDS.4182 or ERR1022432.contigs.RAST.CDS.1432 or ERR1022432.contigs.RAST.CDS.4283 or ERR1022432.contigs.RAST.CDS.7582) or (ERR1022432.contigs.RAST.CDS.7580 or ERR1022432.contigs.RAST.CDS.5338 or ERR1022432.contigs.RAST.CDS.4285 or ERR1022432.contigs.RAST.CDS.5117) or (ERR1022432.contigs.RAST.CDS.4181 or ERR1022432.contigs.RAST.CDS.4284 or ERR1022432.contigs.RAST.CDS.5337 or ERR1022432.contigs.RAST.CDS.5119 or ERR1022432.contigs.RAST.CDS.7581) or (ERR1022432.contigs.RAST.CDS.1435 or ERR1022432.contigs.RAST.CDS.122) or (ERR1022432.contigs.RAST.CDS.2206 or ERR1022432.contigs.RAST.CDS.7578 or ERR1022432.contigs.RAST.CDS.1430 or ERR1022432.contigs.RAST.CDS.4287 or ERR1022432.contigs.RAST.CDS.5120 or ERR1022432.contigs.RAST.CDS.443 or ERR1022432.contigs.RAST.CDS.4180 or ERR1022432.contigs.RAST.CDS.2559 or ERR1022432.contigs.RAST.CDS.5335) | -
L-alanyl-L-glutamine transport via ABC system | L-alanyl-L-glutamine [extracellular space] + ATP [cytosol] + Water [cytosol] => ADP [cytosol] + L-alanyl-L-glutamine [cytosol] + proton [cytosol] + hydrogenphosphate [cytosol] | several | - | (ERR1022432.contigs.RAST.CDS.4182 or ERR1022432.contigs.RAST.CDS.5336 or ERR1022432.contigs.RAST.CDS.1432 or ERR1022432.contigs.RAST.CDS.4283 or ERR1022432.contigs.RAST.CDS.7582) or (ERR1022432.contigs.RAST.CDS.5117 or ERR1022432.contigs.RAST.CDS.4285 or ERR1022432.contigs.RAST.CDS.7580 or ERR1022432.contigs.RAST.CDS.5338) or (ERR1022432.contigs.RAST.CDS.5337 or ERR1022432.contigs.RAST.CDS.5119 or ERR1022432.contigs.RAST.CDS.7581 or ERR1022432.contigs.RAST.CDS.4181 or ERR1022432.contigs.RAST.CDS.4284) or (ERR1022432.contigs.RAST.CDS.122 or ERR1022432.contigs.RAST.CDS.1435) or (ERR1022432.contigs.RAST.CDS.4287 or ERR1022432.contigs.RAST.CDS.2206 or ERR1022432.contigs.RAST.CDS.1430 or ERR1022432.contigs.RAST.CDS.7578 or ERR1022432.contigs.RAST.CDS.2559 or ERR1022432.contigs.RAST.CDS.5335 or ERR1022432.contigs.RAST.CDS.443 or ERR1022432.contigs.RAST.CDS.5120 or ERR1022432.contigs.RAST.CDS.4180) | -
L-alanyl-L-glutamate transport via ABC system | L-alanyl-L-glutamate [extracellular space] + ATP [cytosol] + Water [cytosol] => ADP [cytosol] + L-alanyl-L-glutamate [cytosol] + proton [cytosol] + hydrogenphosphate [cytosol] | several | - | (ERR1022432.contigs.RAST.CDS.1432 or ERR1022432.contigs.RAST.CDS.4283 or ERR1022432.contigs.RAST.CDS.7582 or ERR1022432.contigs.RAST.CDS.4182 or ERR1022432.contigs.RAST.CDS.5336) or (ERR1022432.contigs.RAST.CDS.5117 or ERR1022432.contigs.RAST.CDS.4285 or ERR1022432.contigs.RAST.CDS.7580 or ERR1022432.contigs.RAST.CDS.5338) or (ERR1022432.contigs.RAST.CDS.5119 or ERR1022432.contigs.RAST.CDS.5337 or ERR1022432.contigs.RAST.CDS.7581 or ERR1022432.contigs.RAST.CDS.4181 or ERR1022432.contigs.RAST.CDS.4284) or (ERR1022432.contigs.RAST.CDS.1435 or ERR1022432.contigs.RAST.CDS.122) or (ERR1022432.contigs.RAST.CDS.2559 or ERR1022432.contigs.RAST.CDS.5335 or ERR1022432.contigs.RAST.CDS.5120 or ERR1022432.contigs.RAST.CDS.443 or ERR1022432.contigs.RAST.CDS.4180 or ERR1022432.contigs.RAST.CDS.4287 or ERR1022432.contigs.RAST.CDS.2206 or ERR1022432.contigs.RAST.CDS.7578 or ERR1022432.contigs.RAST.CDS.1430) | -
L-alanylglycine transport via ABC system | L-alanylglycine [extracellular space] + ATP [cytosol] + Water [cytosol] => ADP [cytosol] + L-alanylglycine [cytosol] + proton [cytosol] + hydrogenphosphate [cytosol] | several | - | (ERR1022432.contigs.RAST.CDS.4283 or ERR1022432.contigs.RAST.CDS.1432 or ERR1022432.contigs.RAST.CDS.7582 or ERR1022432.contigs.RAST.CDS.4182 or ERR1022432.contigs.RAST.CDS.5336) or (ERR1022432.contigs.RAST.CDS.5117 or ERR1022432.contigs.RAST.CDS.4285 or ERR1022432.contigs.RAST.CDS.7580 or ERR1022432.contigs.RAST.CDS.5338) or (ERR1022432.contigs.RAST.CDS.4284 or ERR1022432.contigs.RAST.CDS.4181 or ERR1022432.contigs.RAST.CDS.7581 or ERR1022432.contigs.RAST.CDS.5337 or ERR1022432.contigs.RAST.CDS.5119) or (ERR1022432.contigs.RAST.CDS.122 or ERR1022432.contigs.RAST.CDS.1435) or (ERR1022432.contigs.RAST.CDS.2206 or ERR1022432.contigs.RAST.CDS.7578 or ERR1022432.contigs.RAST.CDS.1430 or ERR1022432.contigs.RAST.CDS.4287 or ERR1022432.contigs.RAST.CDS.5120 or ERR1022432.contigs.RAST.CDS.443 or ERR1022432.contigs.RAST.CDS.4180 or ERR1022432.contigs.RAST.CDS.2559 or ERR1022432.contigs.RAST.CDS.5335) | -
L-alanyl-L-histidine transport via ABC system | L-alanyl-L-histidine [extracellular space] + ATP [cytosol] + Water [cytosol] => ADP [cytosol] + L-alanyl-L-histidine [cytosol] + proton [cytosol] + hydrogenphosphate [cytosol] | several | - | (ERR1022432.contigs.RAST.CDS.5336 or ERR1022432.contigs.RAST.CDS.4182 or ERR1022432.contigs.RAST.CDS.7582 or ERR1022432.contigs.RAST.CDS.1432 or ERR1022432.contigs.RAST.CDS.4283) or (ERR1022432.contigs.RAST.CDS.5117 or ERR1022432.contigs.RAST.CDS.7580 or ERR1022432.contigs.RAST.CDS.5338 or ERR1022432.contigs.RAST.CDS.4285) or (ERR1022432.contigs.RAST.CDS.4284 or ERR1022432.contigs.RAST.CDS.4181 or ERR1022432.contigs.RAST.CDS.7581 or ERR1022432.contigs.RAST.CDS.5337 or ERR1022432.contigs.RAST.CDS.5119) or (ERR1022432.contigs.RAST.CDS.1435 or ERR1022432.contigs.RAST.CDS.122) or (ERR1022432.contigs.RAST.CDS.4287 or ERR1022432.contigs.RAST.CDS.1430 or ERR1022432.contigs.RAST.CDS.7578 or ERR1022432.contigs.RAST.CDS.2206 or ERR1022432.contigs.RAST.CDS.5335 or ERR1022432.contigs.RAST.CDS.2559 or ERR1022432.contigs.RAST.CDS.4180 or ERR1022432.contigs.RAST.CDS.443 or ERR1022432.contigs.RAST.CDS.5120) | -
L-alanyl-L-leucine transport via ABC system | L-alanyl-L-leucine [extracellular space] + ATP [cytosol] + Water [cytosol] => ADP [cytosol] + L-alanyl-L-leucine [cytosol] + proton [cytosol] + hydrogenphosphate [cytosol] | several | - | (ERR1022432.contigs.RAST.CDS.5336 or ERR1022432.contigs.RAST.CDS.4182 or ERR1022432.contigs.RAST.CDS.1432 or ERR1022432.contigs.RAST.CDS.4283 or ERR1022432.contigs.RAST.CDS.7582) or (ERR1022432.contigs.RAST.CDS.5117 or ERR1022432.contigs.RAST.CDS.4285 or ERR1022432.contigs.RAST.CDS.5338 or ERR1022432.contigs.RAST.CDS.7580) or (ERR1022432.contigs.RAST.CDS.4181 or ERR1022432.contigs.RAST.CDS.4284 or ERR1022432.contigs.RAST.CDS.5119 or ERR1022432.contigs.RAST.CDS.5337 or ERR1022432.contigs.RAST.CDS.7581) or (ERR1022432.contigs.RAST.CDS.122 or ERR1022432.contigs.RAST.CDS.1435) or (ERR1022432.contigs.RAST.CDS.5120 or ERR1022432.contigs.RAST.CDS.443 or ERR1022432.contigs.RAST.CDS.4180 or ERR1022432.contigs.RAST.CDS.2559 or ERR1022432.contigs.RAST.CDS.5335 or ERR1022432.contigs.RAST.CDS.2206 or ERR1022432.contigs.RAST.CDS.7578 or ERR1022432.contigs.RAST.CDS.1430 or ERR1022432.contigs.RAST.CDS.4287) | -
L-alanyl-L-threonine transport via ABC system | L-alanyl-L-threonine [extracellular space] + ATP [cytosol] + Water [cytosol] => ADP [cytosol] + L-alanyl-L-threonine [cytosol] + proton [cytosol] + hydrogenphosphate [cytosol] | several | - | (ERR1022432.contigs.RAST.CDS.1432 or ERR1022432.contigs.RAST.CDS.4283 or ERR1022432.contigs.RAST.CDS.7582 or ERR1022432.contigs.RAST.CDS.5336 or ERR1022432.contigs.RAST.CDS.4182) or (ERR1022432.contigs.RAST.CDS.7580 or ERR1022432.contigs.RAST.CDS.5338 or ERR1022432.contigs.RAST.CDS.4285 or ERR1022432.contigs.RAST.CDS.5117) or (ERR1022432.contigs.RAST.CDS.4181 or ERR1022432.contigs.RAST.CDS.4284 or ERR1022432.contigs.RAST.CDS.5119 or ERR1022432.contigs.RAST.CDS.5337 or ERR1022432.contigs.RAST.CDS.7581) or (ERR1022432.contigs.RAST.CDS.122 or ERR1022432.contigs.RAST.CDS.1435) or (ERR1022432.contigs.RAST.CDS.5335 or ERR1022432.contigs.RAST.CDS.2559 or ERR1022432.contigs.RAST.CDS.4180 or ERR1022432.contigs.RAST.CDS.5120 or ERR1022432.contigs.RAST.CDS.443 or ERR1022432.contigs.RAST.CDS.4287 or ERR1022432.contigs.RAST.CDS.7578 or ERR1022432.contigs.RAST.CDS.1430 or ERR1022432.contigs.RAST.CDS.2206) | -
L-Alanine Reversible Transport via Proton Symport | L-alanine [extracellular space] + proton [extracellular space] <=> L-alanine [cytosol] + proton [cytosol] | several | - | ERR1022432.contigs.RAST.CDS.4951 or ERR1022432.contigs.RAST.CDS.2602 | -
Allatoin transport in via proton symport | Allantoin [extracellular space] + proton [extracellular space] <=> Allantoin [cytosol] + proton [cytosol] | several | - | ERR1022432.contigs.RAST.CDS.6060 or ERR1022432.contigs.RAST.CDS.6836 | -
arbutin transport via PEP:Pyr PTS | Arbutin [extracellular space] + Phosphoenolpyruvate [cytosol] => Arbutin 6-phosphate [cytosol] + Pyruvate [cytosol] | several | - | ERR1022432.contigs.RAST.CDS.3687 and (ERR1022432.contigs.RAST.CDS.3775 or ERR1022432.contigs.RAST.CDS.3778 or ERR1022432.contigs.RAST.CDS.1912) and (ERR1022432.contigs.RAST.CDS.1912 or ERR1022432.contigs.RAST.CDS.3778 or ERR1022432.contigs.RAST.CDS.3775) and (ERR1022432.contigs.RAST.CDS.3775 or ERR1022432.contigs.RAST.CDS.1912 or ERR1022432.contigs.RAST.CDS.3778) and (ERR1022432.contigs.RAST.CDS.3489 or ERR1022432.contigs.RAST.CDS.7306 or ERR1022432.contigs.RAST.CDS.2364 or ERR1022432.contigs.RAST.CDS.7773 or ERR1022432.contigs.RAST.CDS.3687) | -
L-arabinose transport via ABC system | L-arabinose [extracellular space] + ATP [cytosol] + Water [cytosol] => ADP [cytosol] + L-arabinose [cytosol] + proton [cytosol] + hydrogenphosphate [cytosol] | several | 3.6.3.17 | ((ERR1022432.contigs.RAST.CDS.7671 or ERR1022432.contigs.RAST.CDS.5363 or ERR1022432.contigs.RAST.CDS.4478 or ERR1022432.contigs.RAST.CDS.1862 or ERR1022432.contigs.RAST.CDS.391) and (ERR1022432.contigs.RAST.CDS.4477 or ERR1022432.contigs.RAST.CDS.5364 or ERR1022432.contigs.RAST.CDS.1861 or ERR1022432.contigs.RAST.CDS.7670 or ERR1022432.contigs.RAST.CDS.392) and (ERR1022432.contigs.RAST.CDS.5365 or ERR1022432.contigs.RAST.CDS.3208 or ERR1022432.contigs.RAST.CDS.393 or ERR1022432.contigs.RAST.CDS.4476)) or (ERR1022432.contigs.RAST.CDS.2632 or ERR1022432.contigs.RAST.CDS.6333 or ERR1022432.contigs.RAST.CDS.3187) or ERR1022432.contigs.RAST.CDS.2705 or ERR1022432.contigs.RAST.CDS.2704 | -
Biotin transport via ABC system | ATP [cytosol] + Biotin [extracellular space] + Water [cytosol] => ADP [cytosol] + Biotin [cytosol] + proton [cytosol] + hydrogenphosphate [cytosol] | several | - | ERR1022432.contigs.RAST.CDS.728 or ERR1022432.contigs.RAST.CDS.3900 | -
butanesulfonate transport via ABC system | ATP [cytosol] + butanesulfonate [extracellular space] + Water [cytosol] => ADP [cytosol] + butanesulfonate [cytosol] + proton [cytosol] + hydrogenphosphate [cytosol] | several | - | unknown genes and ERR1022432.contigs.RAST.CDS.2396 | -
Calcium transport via proton antiport, irreversible | calcium(2+) [extracellular space] + proton [cytosol] => calcium(2+) [cytosol] + proton [extracellular space] | several | - | - | -
Cob(1)alamin transport via ABC system | ATP [cytosol] + Cob(I)alamin [extracellular space] + Water [cytosol] => ADP [cytosol] + Cob(I)alamin [cytosol] + proton [cytosol] + hydrogenphosphate [cytosol] | several | 3.6.3.33 | unknown gene and (ERR1022432.contigs.RAST.CDS.5689 or ERR1022432.contigs.RAST.CDS.2919 or ERR1022432.contigs.RAST.CDS.1923) and (ERR1022432.contigs.RAST.CDS.5687 or ERR1022432.contigs.RAST.CDS.1925 or ERR1022432.contigs.RAST.CDS.2921) and (ERR1022432.contigs.RAST.CDS.2920 or ERR1022432.contigs.RAST.CDS.5688 or ERR1022432.contigs.RAST.CDS.1924) | -
Cob(II)alamin transport via ABC system | ATP [cytosol] + Cob(II)alamin [extracellular space] + Water [cytosol] => ADP [cytosol] + Cob(II)alamin [cytosol] + proton [cytosol] + hydrogenphosphate [cytosol] | several | - | (ERR1022432.contigs.RAST.CDS.2920 or ERR1022432.contigs.RAST.CDS.5688 or ERR1022432.contigs.RAST.CDS.1924) and (ERR1022432.contigs.RAST.CDS.5687 or ERR1022432.contigs.RAST.CDS.1925 or ERR1022432.contigs.RAST.CDS.2921) and (ERR1022432.contigs.RAST.CDS.1923 or ERR1022432.contigs.RAST.CDS.2919 or ERR1022432.contigs.RAST.CDS.5689) | -
cadmium transport out via ABC system | ATP [cytosol] + Cadmium [cytosol] + Water [cytosol] => ADP [cytosol] + Cadmium [extracellular space] + proton [cytosol] + hydrogenphosphate [cytosol] | several | 3.6.3.3, 3.6.3.46 | ERR1022432.contigs.RAST.CDS.252 or ERR1022432.contigs.RAST.CDS.3998 or ERR1022432.contigs.RAST.CDS.5803 or ERR1022432.contigs.RAST.CDS.792 or ERR1022432.contigs.RAST.CDS.109 or ERR1022432.contigs.RAST.CDS.6347 or ERR1022432.contigs.RAST.CDS.5219 or ERR1022432.contigs.RAST.CDS.6346 or ERR1022432.contigs.RAST.CDS.2351 | -
cellobiose transport via PEPPyr PTS | cellobiose [extracellular space] + Phosphoenolpyruvate [cytosol] => 6-Phospho-beta-D-glucosyl-(1,4)-D-glucose [cytosol] + Pyruvate [cytosol] | several | - | (ERR1022432.contigs.RAST.CDS.1916 and ERR1022432.contigs.RAST.CDS.1915) or (ERR1022432.contigs.RAST.CDS.1917 or ERR1022432.contigs.RAST.CDS.5852) | -
L-cysteinylglycine transport via ABC system | ATP [cytosol] + L-cysteinylglycine [extracellular space] + Water [cytosol] => ADP [cytosol] + L-cysteinylglycine [cytosol] + proton [cytosol] + hydrogenphosphate [cytosol] | several | - | (ERR1022432.contigs.RAST.CDS.7582 or ERR1022432.contigs.RAST.CDS.4283 or ERR1022432.contigs.RAST.CDS.1432 or ERR1022432.contigs.RAST.CDS.4182 or ERR1022432.contigs.RAST.CDS.5336) or (ERR1022432.contigs.RAST.CDS.5117 or ERR1022432.contigs.RAST.CDS.4285 or ERR1022432.contigs.RAST.CDS.7580 or ERR1022432.contigs.RAST.CDS.5338) or (ERR1022432.contigs.RAST.CDS.4284 or ERR1022432.contigs.RAST.CDS.4181 or ERR1022432.contigs.RAST.CDS.7581 or ERR1022432.contigs.RAST.CDS.5119 or ERR1022432.contigs.RAST.CDS.5337) or (ERR1022432.contigs.RAST.CDS.1435 or ERR1022432.contigs.RAST.CDS.122) or (ERR1022432.contigs.RAST.CDS.5335 or ERR1022432.contigs.RAST.CDS.2559 or ERR1022432.contigs.RAST.CDS.4180 or ERR1022432.contigs.RAST.CDS.5120 or ERR1022432.contigs.RAST.CDS.443 or ERR1022432.contigs.RAST.CDS.4287 or ERR1022432.contigs.RAST.CDS.7578 or ERR1022432.contigs.RAST.CDS.1430 or ERR1022432.contigs.RAST.CDS.2206) | -
CO2 Transporter via Diffusion | Carbon dioxide [extracellular space] <=> Carbon dioxide [cytosol] | several | - | - | -
cobalt transport in/out via permease (no H+) | Co2+ [cytosol] <=> Co2+ [extracellular space] | several | - | ERR1022432.contigs.RAST.CDS.5701 or ERR1022432.contigs.RAST.CDS.5397 | -
chromate transport out via proton antiport | chromate [cytosol] + proton [extracellular space] <=> chromate [extracellular space] + proton [cytosol] | several | - | ERR1022432.contigs.RAST.CDS.1929 or ERR1022432.contigs.RAST.CDS.3582 | -
cytosine transport in via proton symport | cytosine [extracellular space] + proton [extracellular space] => cytosine [cytosol] + proton [cytosol] | several | - | ERR1022432.contigs.RAST.CDS.6836 or ERR1022432.contigs.RAST.CDS.6060 | -
D-Alanine Transport via Proton Symport | D-alanine [extracellular space] + proton [extracellular space] <=> D-alanine [cytosol] + proton [cytosol] | several | - | ERR1022432.contigs.RAST.CDS.4951 or ERR1022432.contigs.RAST.CDS.2602 | -
Fatty acid (dodecanoate) transport via facilitated irreversible diffusion | laurate [extracellular space] <=> laurate [cytosol] | several | - | - | -
Dextrin uptake via ABC transporter | ATP [cytosol] + Dextrin [extracellular space] + Water [cytosol] => ADP [cytosol] + Dextrin [cytosol] + proton [cytosol] + hydrogenphosphate [cytosol] | several | - | - | -
Deoxyribose transport via ABC system | ATP [cytosol] + 2-deoxy-D-ribose [extracellular space] + Water [cytosol] => ADP [cytosol] + 2-deoxy-D-ribose [cytosol] + proton [cytosol] + hydrogenphosphate [cytosol] | several | - | (ERR1022432.contigs.RAST.CDS.6901 or ERR1022432.contigs.RAST.CDS.7650 or ERR1022432.contigs.RAST.CDS.4062 or ERR1022432.contigs.RAST.CDS.2125 or ERR1022432.contigs.RAST.CDS.3233 or ERR1022432.contigs.RAST.CDS.1001 or ERR1022432.contigs.RAST.CDS.7642 or ERR1022432.contigs.RAST.CDS.4308) and ERR1022432.contigs.RAST.CDS.7652 and (ERR1022432.contigs.RAST.CDS.1002 or ERR1022432.contigs.RAST.CDS.6902 or ERR1022432.contigs.RAST.CDS.115 or ERR1022432.contigs.RAST.CDS.2703 or ERR1022432.contigs.RAST.CDS.2124 or ERR1022432.contigs.RAST.CDS.7651 or ERR1022432.contigs.RAST.CDS.2710 or ERR1022432.contigs.RAST.CDS.4307 or ERR1022432.contigs.RAST.CDS.4065 or ERR1022432.contigs.RAST.CDS.5600) and (ERR1022432.contigs.RAST.CDS.1003 or ERR1022432.contigs.RAST.CDS.7648) | -
D-Lactate Transport via Proton Symport | proton [extracellular space] + D-lactate [extracellular space] <=> proton [cytosol] + D-lactate [cytosol] | several | - | - | -
ethanesulfonate transport via ABC system | ATP [cytosol] + ethanesulfonate [extracellular space] + Water [cytosol] => ADP [cytosol] + ethanesulfonate [cytosol] + proton [cytosol] + hydrogenphosphate [cytosol] | several | - | ERR1022432.contigs.RAST.CDS.2396 and unknown genes | -
ethanol reversible transport via proton symport | Ethanol [extracellular space] + proton [extracellular space] <=> Ethanol [cytosol] + proton [cytosol] | several | - | - | -
iron (II) transport via ABC system | ATP [cytosol] + Fe2+ [extracellular space] + Water [cytosol] => ADP [cytosol] + Fe2+ [cytosol] + proton [cytosol] + hydrogenphosphate [cytosol] | several | - | ERR1022432.contigs.RAST.CDS.1211 or ERR1022432.contigs.RAST.CDS.3995 or ERR1022432.contigs.RAST.CDS.5797 or ERR1022432.contigs.RAST.CDS.5215 | -
iron (III) transport via ABC system | ATP [cytosol] + Fe3+ [extracellular space] + Water [cytosol] => ADP [cytosol] + Fe3+ [cytosol] + proton [cytosol] + hydrogenphosphate [cytosol] | several | 3.6.3.30 | - | -
Folate Transport via Proton Symport | Folate [extracellular space] + proton [extracellular space] <=> Folate [cytosol] + proton [cytosol] | several | - | - | -
formate transport in via proton symport | Formate [extracellular space] + proton [extracellular space] <=> Formate [cytosol] + proton [cytosol] | several | - | ERR1022432.contigs.RAST.CDS.6671 | -
D-fructose transport via PEP:Pyr PTS | D-Fructose [extracellular space] + Phosphoenolpyruvate [cytosol] => D-Fructose 1-phosphate [cytosol] + Pyruvate [cytosol] | several | - | (ERR1022432.contigs.RAST.CDS.2361 or ERR1022432.contigs.RAST.CDS.6220) and (ERR1022432.contigs.RAST.CDS.3687 or ERR1022432.contigs.RAST.CDS.7773 or ERR1022432.contigs.RAST.CDS.7306 or ERR1022432.contigs.RAST.CDS.3489 or ERR1022432.contigs.RAST.CDS.2364) and (ERR1022432.contigs.RAST.CDS.6220 or ERR1022432.contigs.RAST.CDS.2361) and (ERR1022432.contigs.RAST.CDS.6220 or ERR1022432.contigs.RAST.CDS.2361) and ERR1022432.contigs.RAST.CDS.3687 | -
fumarate reversible transport via symport | Fumarate [extracellular space] + proton [extracellular space] <=> Fumarate [cytosol] + proton [cytosol] | several | - | ERR1022432.contigs.RAST.CDS.6926 or ERR1022432.contigs.RAST.CDS.1361 | -
Galactitol transport via PEP:Pyr PTS | galactitol [extracellular space] + Phosphoenolpyruvate [cytosol] => Galactitol 1-phosphate [cytosol] + Pyruvate [cytosol] | several | - | ERR1022432.contigs.RAST.CDS.3687 and unknown genes and (ERR1022432.contigs.RAST.CDS.3687 or ERR1022432.contigs.RAST.CDS.2364 or ERR1022432.contigs.RAST.CDS.7306 or ERR1022432.contigs.RAST.CDS.3489 or ERR1022432.contigs.RAST.CDS.7773) and unknown gene | -
D-glucosamine transport via PEP:Pyr PTS | D-Glucosamine [extracellular space] + Phosphoenolpyruvate [cytosol] => D-Glucosamine 6-phosphate [cytosol] + Pyruvate [cytosol] | several | - | (ERR1022432.contigs.RAST.CDS.3687 or ERR1022432.contigs.RAST.CDS.7306 or ERR1022432.contigs.RAST.CDS.3489 or ERR1022432.contigs.RAST.CDS.2364 or ERR1022432.contigs.RAST.CDS.7773) and ERR1022432.contigs.RAST.CDS.3687 | -
D-glucose transport via ABC system | ATP [cytosol] + D-glucose [extracellular space] + Water [cytosol] => ADP [cytosol] + D-glucose [cytosol] + proton [cytosol] + hydrogenphosphate [cytosol] | several | 3.6.3.17 | ((ERR1022432.contigs.RAST.CDS.7671 or ERR1022432.contigs.RAST.CDS.5363 or ERR1022432.contigs.RAST.CDS.4478 or ERR1022432.contigs.RAST.CDS.1862 or ERR1022432.contigs.RAST.CDS.391) and (ERR1022432.contigs.RAST.CDS.3208 or ERR1022432.contigs.RAST.CDS.393 or ERR1022432.contigs.RAST.CDS.5365 or ERR1022432.contigs.RAST.CDS.4476) and (ERR1022432.contigs.RAST.CDS.4477 or ERR1022432.contigs.RAST.CDS.7670 or ERR1022432.contigs.RAST.CDS.392 or ERR1022432.contigs.RAST.CDS.1861 or ERR1022432.contigs.RAST.CDS.5364)) or (ERR1022432.contigs.RAST.CDS.2632 or ERR1022432.contigs.RAST.CDS.6333 or ERR1022432.contigs.RAST.CDS.3187) | -
D-glucose transport via PEP:Pyr PTS | D-glucose [extracellular space] + Phosphoenolpyruvate [cytosol] => D-Glucose 6-phosphate [cytosol] + Pyruvate [cytosol] | several | - | ((ERR1022432.contigs.RAST.CDS.7773 or ERR1022432.contigs.RAST.CDS.3687 or ERR1022432.contigs.RAST.CDS.4123) and ERR1022432.contigs.RAST.CDS.4123 and ERR1022432.contigs.RAST.CDS.4123) or ((ERR1022432.contigs.RAST.CDS.3687 or ERR1022432.contigs.RAST.CDS.4123 or ERR1022432.contigs.RAST.CDS.7773) and (ERR1022432.contigs.RAST.CDS.7306 or ERR1022432.contigs.RAST.CDS.2364 or ERR1022432.contigs.RAST.CDS.3489 or ERR1022432.contigs.RAST.CDS.7773 or ERR1022432.contigs.RAST.CDS.3687) and ERR1022432.contigs.RAST.CDS.4123 and ERR1022432.contigs.RAST.CDS.3687 and ERR1022432.contigs.RAST.CDS.4123) or (ERR1022432.contigs.RAST.CDS.1890 and ERR1022432.contigs.RAST.CDS.1890) | -
L-glutamine transport via ABC system | ATP [cytosol] + L-glutamine [extracellular space] + Water [cytosol] => ADP [cytosol] + L-glutamine [cytosol] + proton [cytosol] + hydrogenphosphate [cytosol] | several | 3.6.3.21 | unknown genes and ERR1022432.contigs.RAST.CDS.3830 | -
L-glutamate transport via ABC system | ATP [cytosol] + L-glutamate [extracellular space] + Water [cytosol] => ADP [cytosol] + L-glutamate [cytosol] + proton [cytosol] + hydrogenphosphate [cytosol] | several | 3.6.3.21 | ERR1022432.contigs.RAST.CDS.1455 | -
L-glutamate transport via proton symport, reversible | L-glutamate [extracellular space] + proton [extracellular space] <=> L-glutamate [cytosol] + proton [cytosol] | several | - | ERR1022432.contigs.RAST.CDS.6451 or ERR1022432.contigs.RAST.CDS.7545 or ERR1022432.contigs.RAST.CDS.6620 | -
Glycyl-L-asparagine transport via ABC system | ATP [cytosol] + Glycyl-L-asparagine [extracellular space] + Water [cytosol] => ADP [cytosol] + Glycyl-L-asparagine [cytosol] + proton [cytosol] + hydrogenphosphate [cytosol] | several | - | (ERR1022432.contigs.RAST.CDS.4283 or ERR1022432.contigs.RAST.CDS.1432 or ERR1022432.contigs.RAST.CDS.7582 or ERR1022432.contigs.RAST.CDS.4182 or ERR1022432.contigs.RAST.CDS.5336) or (ERR1022432.contigs.RAST.CDS.7580 or ERR1022432.contigs.RAST.CDS.5338 or ERR1022432.contigs.RAST.CDS.4285 or ERR1022432.contigs.RAST.CDS.5117) or (ERR1022432.contigs.RAST.CDS.5119 or ERR1022432.contigs.RAST.CDS.5337 or ERR1022432.contigs.RAST.CDS.7581 or ERR1022432.contigs.RAST.CDS.4181 or ERR1022432.contigs.RAST.CDS.4284) or (ERR1022432.contigs.RAST.CDS.1435 or ERR1022432.contigs.RAST.CDS.122) or (ERR1022432.contigs.RAST.CDS.4180 or ERR1022432.contigs.RAST.CDS.443 or ERR1022432.contigs.RAST.CDS.5120 or ERR1022432.contigs.RAST.CDS.5335 or ERR1022432.contigs.RAST.CDS.2559 or ERR1022432.contigs.RAST.CDS.1430 or ERR1022432.contigs.RAST.CDS.7578 or ERR1022432.contigs.RAST.CDS.2206 or ERR1022432.contigs.RAST.CDS.4287) | -
Glycyl-L-aspartate transport via ABC system | ATP [cytosol] + Glycyl-L-aspartate [extracellular space] + Water [cytosol] => ADP [cytosol] + Glycyl-L-aspartate [cytosol] + proton [cytosol] + hydrogenphosphate [cytosol] | several | - | (ERR1022432.contigs.RAST.CDS.7582 or ERR1022432.contigs.RAST.CDS.4283 or ERR1022432.contigs.RAST.CDS.1432 or ERR1022432.contigs.RAST.CDS.5336 or ERR1022432.contigs.RAST.CDS.4182) or (ERR1022432.contigs.RAST.CDS.5117 or ERR1022432.contigs.RAST.CDS.5338 or ERR1022432.contigs.RAST.CDS.7580 or ERR1022432.contigs.RAST.CDS.4285) or (ERR1022432.contigs.RAST.CDS.4284 or ERR1022432.contigs.RAST.CDS.4181 or ERR1022432.contigs.RAST.CDS.7581 or ERR1022432.contigs.RAST.CDS.5119 or ERR1022432.contigs.RAST.CDS.5337) or (ERR1022432.contigs.RAST.CDS.122 or ERR1022432.contigs.RAST.CDS.1435) or (ERR1022432.contigs.RAST.CDS.2206 or ERR1022432.contigs.RAST.CDS.7578 or ERR1022432.contigs.RAST.CDS.1430 or ERR1022432.contigs.RAST.CDS.4287 or ERR1022432.contigs.RAST.CDS.5120 or ERR1022432.contigs.RAST.CDS.443 or ERR1022432.contigs.RAST.CDS.4180 or ERR1022432.contigs.RAST.CDS.2559 or ERR1022432.contigs.RAST.CDS.5335) | -
sn-Glycerol 3-phosphate transport via ABC system | ATP [cytosol] + Glycerol 3-phosphate [extracellular space] + Water [cytosol] => ADP [cytosol] + Glycerol 3-phosphate [cytosol] + proton [cytosol] + hydrogenphosphate [cytosol] | several | 3.6.3.20 | ERR1022432.contigs.RAST.CDS.4416 or (ERR1022432.contigs.RAST.CDS.4411 or ERR1022432.contigs.RAST.CDS.6945) | -
Gly-Cys ABC transporter | ATP [cytosol] + Gly-Cys [extracellular space] + Water [cytosol] => ADP [cytosol] + Gly-Cys [cytosol] + proton [cytosol] + hydrogenphosphate [cytosol] | several | - | (ERR1022432.contigs.RAST.CDS.4283 or ERR1022432.contigs.RAST.CDS.1432 or ERR1022432.contigs.RAST.CDS.7582 or ERR1022432.contigs.RAST.CDS.5336 or ERR1022432.contigs.RAST.CDS.4182) or (ERR1022432.contigs.RAST.CDS.5117 or ERR1022432.contigs.RAST.CDS.7580 or ERR1022432.contigs.RAST.CDS.5338 or ERR1022432.contigs.RAST.CDS.4285) or (ERR1022432.contigs.RAST.CDS.5119 or ERR1022432.contigs.RAST.CDS.5337 or ERR1022432.contigs.RAST.CDS.7581 or ERR1022432.contigs.RAST.CDS.4181 or ERR1022432.contigs.RAST.CDS.4284) or (ERR1022432.contigs.RAST.CDS.122 or ERR1022432.contigs.RAST.CDS.1435) or (ERR1022432.contigs.RAST.CDS.4287 or ERR1022432.contigs.RAST.CDS.7578 or ERR1022432.contigs.RAST.CDS.1430 or ERR1022432.contigs.RAST.CDS.2206 or ERR1022432.contigs.RAST.CDS.5335 or ERR1022432.contigs.RAST.CDS.2559 or ERR1022432.contigs.RAST.CDS.4180 or ERR1022432.contigs.RAST.CDS.5120 or ERR1022432.contigs.RAST.CDS.443) | -
Glycyl-L-glutamine transport via ABC system | ATP [cytosol] + Glycyl-L-glutamine [extracellular space] + Water [cytosol] => ADP [cytosol] + Glycyl-L-glutamine [cytosol] + proton [cytosol] + hydrogenphosphate [cytosol] | several | - | (ERR1022432.contigs.RAST.CDS.5336 or ERR1022432.contigs.RAST.CDS.4182 or ERR1022432.contigs.RAST.CDS.7582 or ERR1022432.contigs.RAST.CDS.4283 or ERR1022432.contigs.RAST.CDS.1432) or (ERR1022432.contigs.RAST.CDS.5117 or ERR1022432.contigs.RAST.CDS.5338 or ERR1022432.contigs.RAST.CDS.7580 or ERR1022432.contigs.RAST.CDS.4285) or (ERR1022432.contigs.RAST.CDS.5337 or ERR1022432.contigs.RAST.CDS.5119 or ERR1022432.contigs.RAST.CDS.7581 or ERR1022432.contigs.RAST.CDS.4181 or ERR1022432.contigs.RAST.CDS.4284) or (ERR1022432.contigs.RAST.CDS.1435 or ERR1022432.contigs.RAST.CDS.122) or (ERR1022432.contigs.RAST.CDS.4287 or ERR1022432.contigs.RAST.CDS.2206 or ERR1022432.contigs.RAST.CDS.7578 or ERR1022432.contigs.RAST.CDS.1430 or ERR1022432.contigs.RAST.CDS.2559 or ERR1022432.contigs.RAST.CDS.5335 or ERR1022432.contigs.RAST.CDS.5120 or ERR1022432.contigs.RAST.CDS.443 or ERR1022432.contigs.RAST.CDS.4180) | -
Glycyl-L-glutamate transport via ABC system | ATP [cytosol] + Glycyl-L-glutamate [extracellular space] + Water [cytosol] => ADP [cytosol] + Glycyl-L-glutamate [cytosol] + proton [cytosol] + hydrogenphosphate [cytosol] | several | - | (ERR1022432.contigs.RAST.CDS.4182 or ERR1022432.contigs.RAST.CDS.5336 or ERR1022432.contigs.RAST.CDS.4283 or ERR1022432.contigs.RAST.CDS.1432 or ERR1022432.contigs.RAST.CDS.7582) or (ERR1022432.contigs.RAST.CDS.4285 or ERR1022432.contigs.RAST.CDS.5338 or ERR1022432.contigs.RAST.CDS.7580 or ERR1022432.contigs.RAST.CDS.5117) or (ERR1022432.contigs.RAST.CDS.5119 or ERR1022432.contigs.RAST.CDS.5337 or ERR1022432.contigs.RAST.CDS.7581 or ERR1022432.contigs.RAST.CDS.4181 or ERR1022432.contigs.RAST.CDS.4284) or (ERR1022432.contigs.RAST.CDS.1435 or ERR1022432.contigs.RAST.CDS.122) or (ERR1022432.contigs.RAST.CDS.4180 or ERR1022432.contigs.RAST.CDS.5120 or ERR1022432.contigs.RAST.CDS.443 or ERR1022432.contigs.RAST.CDS.5335 or ERR1022432.contigs.RAST.CDS.2559 or ERR1022432.contigs.RAST.CDS.7578 or ERR1022432.contigs.RAST.CDS.1430 or ERR1022432.contigs.RAST.CDS.2206 or ERR1022432.contigs.RAST.CDS.4287) | -
Transport of Glycylleucine by the Apical Pept1 Amino Acid Transporters | Glycylleucine [extracellular space] + proton [extracellular space] => Glycylleucine [cytosol] + proton [cytosol] | several | - | (ERR1022432.contigs.RAST.CDS.5336 or ERR1022432.contigs.RAST.CDS.4182 or ERR1022432.contigs.RAST.CDS.4283 or ERR1022432.contigs.RAST.CDS.1432 or ERR1022432.contigs.RAST.CDS.7582) or (ERR1022432.contigs.RAST.CDS.4285 or ERR1022432.contigs.RAST.CDS.7580 or ERR1022432.contigs.RAST.CDS.5338 or ERR1022432.contigs.RAST.CDS.5117) or (ERR1022432.contigs.RAST.CDS.4284 or ERR1022432.contigs.RAST.CDS.4181 or ERR1022432.contigs.RAST.CDS.7581 or ERR1022432.contigs.RAST.CDS.5119 or ERR1022432.contigs.RAST.CDS.5337) or (ERR1022432.contigs.RAST.CDS.1435 or ERR1022432.contigs.RAST.CDS.122) or (ERR1022432.contigs.RAST.CDS.4287 or ERR1022432.contigs.RAST.CDS.7578 or ERR1022432.contigs.RAST.CDS.1430 or ERR1022432.contigs.RAST.CDS.2206 or ERR1022432.contigs.RAST.CDS.5335 or ERR1022432.contigs.RAST.CDS.2559 or ERR1022432.contigs.RAST.CDS.4180 or ERR1022432.contigs.RAST.CDS.5120 or ERR1022432.contigs.RAST.CDS.443) | -
Glycyl-L-methionine transport via ABC system | ATP [cytosol] + Glycyl-L-methionine [extracellular space] + Water [cytosol] => ADP [cytosol] + Glycyl-L-methionine [cytosol] + proton [cytosol] + hydrogenphosphate [cytosol] | several | - | (ERR1022432.contigs.RAST.CDS.5336 or ERR1022432.contigs.RAST.CDS.4182 or ERR1022432.contigs.RAST.CDS.7582 or ERR1022432.contigs.RAST.CDS.4283 or ERR1022432.contigs.RAST.CDS.1432) or (ERR1022432.contigs.RAST.CDS.5117 or ERR1022432.contigs.RAST.CDS.7580 or ERR1022432.contigs.RAST.CDS.5338 or ERR1022432.contigs.RAST.CDS.4285) or (ERR1022432.contigs.RAST.CDS.4284 or ERR1022432.contigs.RAST.CDS.4181 or ERR1022432.contigs.RAST.CDS.7581 or ERR1022432.contigs.RAST.CDS.5337 or ERR1022432.contigs.RAST.CDS.5119) or (ERR1022432.contigs.RAST.CDS.122 or ERR1022432.contigs.RAST.CDS.1435) or (ERR1022432.contigs.RAST.CDS.2206 or ERR1022432.contigs.RAST.CDS.7578 or ERR1022432.contigs.RAST.CDS.1430 or ERR1022432.contigs.RAST.CDS.4287 or ERR1022432.contigs.RAST.CDS.5120 or ERR1022432.contigs.RAST.CDS.443 or ERR1022432.contigs.RAST.CDS.4180 or ERR1022432.contigs.RAST.CDS.2559 or ERR1022432.contigs.RAST.CDS.5335) | -

Subsystem: Transport, extracellular